# Vesicle trafficking > ER export trafficking > vesicle tethering > TRAPP-I tethering complex > component TRAPPC5/TRS31

Organism: Tripterygium wilfordii
Source: MapMan bin assignment (PLAZA 5.0)

Genes assigned to this bin (2):
- TWI34G1141
- TWI32G0637

Identifier: 22.1.3.1.5
Parent bin: Vesicle trafficking > ER export trafficking > vesicle tethering > TRAPP-I tethering complex
